Fatty Acid Degradation in Virgibacillus pantothenticus DSM 26
Subsystem of EMBL GEMs Virgibacillus pantothenticus DSM 26, a genome-scale metabolic model of Virgibacillus pantothenticus DSM 26. It holds 3 reactions and 7 genes.
The model file names no subsystems; reactions are grouped by the subsystem or pathway that their identifiers have in BiGG, VMH, KEGG or MetaCyc, so a group may be only a fragment of its pathway.

- Crotonoyl-CoA + H+ + Nicotinamide adenine dinucleotide - reduced → Butanoyl-CoA + Nicotinamide adenine dinucleotide in the cytosol. Acyl-CoA dehydrogenase (butanoyl-CoA) (EC 1.3.99.2), encoded by KBP50_RS19940 [WP_050350943_1] or KBP50_RS19935 [WP_050350944_1] or KBP50_RS11570 [WP_050352414_1] or KBP50_RS09125 [WP_050352862_1].
- H+ + Trans-Hex-2-enoyl-CoA + Nicotinamide adenine dinucleotide - reduced → Hexanoyl-CoA (n-C6:0CoA) + Nicotinamide adenine dinucleotide in the cytosol. Acyl-CoA dehydrogenase (hexanoyl-CoA) (EC 1.3.1.44), encoded by KBP50_RS19940 [WP_050350943_1] or KBP50_RS19935 [WP_050350944_1].
- ATP + Coenzyme A + Tetradecanoate (n-C14:0) → AMP + Diphosphate + Tetradecanoyl-CoA (n-C14:0CoA) in the cytosol. Fatty acid  CoA ligase  tetradecanoate, encoded by KBP50_RS04950 [WP_050350272_1] or KBP50_RS09120 [WP_050352863_1] or KBP50_RS06480 [WP_050353316_1].

Genes: KBP50_RS19940, KBP50_RS19935, KBP50_RS11570, KBP50_RS09125, KBP50_RS04950, KBP50_RS09120, KBP50_RS06480